AMP biosynthesis via de novo pathway in Pullulanibacillus pueri

Class: Purine metabolism. Proteins placed by automatic annotation (unreviewed entries).

Sub-pathway: AMP from IMP
Step 1 of 2: adenylosuccinate synthase (EC 6.3.4.4). Genes: purA (GCM10007096_16710, A0A8J3ELR2)
  IMP + L-aspartate + GTP = N(6)-(1,2-dicarboxyethyl)-AMP + GDP + phosphate + 2 H(+) [RHEA:15753]
Step 2 of 2: adenylosuccinate lyase (EC 4.3.2.2). Genes: purB (GCM10007096_23440, A0A8J3ELZ4)
  (2S)-2-[5-amino-1-(5-phospho-beta-D-ribosyl)imidazole-4-carboxamido]succinate = 5-amino-1-(5-phospho-beta-D-ribosyl)imidazole-4-carboxamide + fumarate [RHEA:23920]
  N(6)-(1,2-dicarboxyethyl)-AMP = fumarate + AMP [RHEA:16853]
